RNA processing > RNA export > TREX/THO ribonucleoparticle (RNP) trafficking complex
Cucumis sativus, MapMan bin assignment (MapMan store resource 536)

Identifier: 16.3.2
Parent bin: RNA processing > RNA export
Child terms with annotated genes: RNA processing > RNA export > TREX/THO ribonucleoparticle (RNP) trafficking complex > THO subcomplex (6); RNA processing > RNA export > TREX/THO ribonucleoparticle (RNP) trafficking complex > mRNA export adaptor activities (4); RNA processing > RNA export > TREX/THO ribonucleoparticle (RNP) trafficking complex > helicase (UAP56) (1); RNA processing > RNA export > TREX/THO ribonucleoparticle (RNP) trafficking complex > regulatory protein (MOS11) of helicase activity (2); RNA processing > RNA export > TREX/THO ribonucleoparticle (RNP) trafficking complex > regulatory protein (SDE5) (2); RNA processing > RNA export > TREX/THO ribonucleoparticle (RNP) trafficking complex > regulatory protein (ZC11A) of mRNA export (1)

RNA processing > RNA export > TREX/THO ribonucleoparticle (RNP) trafficking complex > THO subcomplex (6):
- csav3_1g040620
- csav3_2g036420
- csav3_5g023770
- csav3_4g034360
- csav3_5g027880
- csav3_3g004360

RNA processing > RNA export > TREX/THO ribonucleoparticle (RNP) trafficking complex > mRNA export adaptor activities (4):
csav3_1g033610, csav3_3g020960, csav3_4g006640, csav3_6g017140

RNA processing > RNA export > TREX/THO ribonucleoparticle (RNP) trafficking complex > helicase (UAP56) (1):
csav3_2g032030

RNA processing > RNA export > TREX/THO ribonucleoparticle (RNP) trafficking complex > regulatory protein (MOS11) of helicase activity (2):
csav3_3g035320 csav3_4g024450

RNA processing > RNA export > TREX/THO ribonucleoparticle (RNP) trafficking complex > regulatory protein (SDE5) (2):
- csav3_6g016220
- csav3_6g050080

RNA processing > RNA export > TREX/THO ribonucleoparticle (RNP) trafficking complex > regulatory protein (ZC11A) of mRNA export (1):
csav3_5g012550
